L-leucine biosynthesis in Marinicella litoralis

Class: Amino-acid biosynthesis. Proteins placed by automatic annotation (unreviewed entries).

Sub-pathway: L-leucine from 3-methyl-2-oxobutanoate
Step 2 of 4: 3-isopropylmalate dehydratase (EC 4.2.1.33). Genes: C8D91_1494 (A0A4R6XQM1), C8D91_1495 (A0A4V6PXW8)
  (2R,3S)-3-isopropylmalate = (2S)-2-isopropylmalate [RHEA:32287]
Step 3 of 4: 3-isopropylmalate dehydrogenase (EC 1.1.1.85). Genes: C8D91_1493 (A0A4R6XQ43)
  (2R,3S)-3-isopropylmalate + NAD(+) = 4-methyl-2-oxopentanoate + CO2 + NADH [RHEA:32271]
Step 4 of 4: branched-chain-amino-acid transaminase (EC 2.6.1.42). Genes: ilvE (C8D91_1497, A0A4R6XSX5), C8D91_1839 (A0A4V3DI61)
  L-isoleucine + 2-oxoglutarate = (S)-3-methyl-2-oxopentanoate + L-glutamate [RHEA:24801]
  L-leucine + 2-oxoglutarate = 4-methyl-2-oxopentanoate + L-glutamate [RHEA:18321]
  L-valine + 2-oxoglutarate = 3-methyl-2-oxobutanoate + L-glutamate [RHEA:24813]

Not placed at a step:
Other members. Genes: C8D91_1496 (A0A4R6XLM1)
